# Taurine and hypotaurine metabolism - Thioclava litoralis
KEGG pathway tlb00430
Organism: Thioclava litoralis (Prokaryotes > Bacteria > Alphaproteobacteria > Thioclava)
The steps and any description are KEGG's general ones. This genome's genes are matched to them by orthology.
Only part of this genome's gene assignments is listed here.
Class: Metabolism > Metabolism of other amino acids

[Reactions]
* Taurine => 5-L-Glutamyl-taurine. (5-L-Glutamyl)-peptide + Taurine <=> Peptide + 5-L-Glutamyl-taurine (R01687, EC 2.3.2.2). Catalysed by gamma-glutamyltranspeptidase / glutathione hydrolase: RPE78_15905.
